# KEGG_WD_REPEAT-CONTAINING_PROTEIN_42A

Organism: Populus trichocarpa
Source: PlantGSEA

WD repeat-containing protein 42A

Genes (1):
- Potri.009G139000
